Coenzyme A biosynthesis in Companilactobacillus bobalius DSM 19674

Class: Cofactor biosynthesis. Proteins placed by automatic annotation (unreviewed entries).

Sub-pathway: CoA from (R)-pantothenate
Step 1 of 5: pantothenate kinase (EC 2.7.1.33). Genes: coaA (FC78_GL001013, A0A0R1KY93)
  (R)-pantothenate + ATP = (R)-4'-phosphopantothenate + ADP + H(+) [RHEA:16373]
Step 3 of 5: phosphopantothenoylcysteine decarboxylase (EC 4.1.1.36); phosphopantothenate--cysteine ligase (CTP) (EC 6.3.2.5). Genes: coaBC (FC78_GL001523, A0A0R1KJ49)
  N-[(R)-4-phosphopantothenoyl]-L-cysteine + H(+) = (R)-4'-phosphopantetheine + CO2 [RHEA:16793]
  (R)-4'-phosphopantothenate + L-cysteine + CTP = N-[(R)-4-phosphopantothenoyl]-L-cysteine + CMP + diphosphate + H(+) [RHEA:19397]
Step 4 of 5: pantetheine-phosphate adenylyltransferase (EC 2.7.7.3). Genes: coaD (FC78_GL001732, A0A0R1KHI9)
  (R)-4'-phosphopantetheine + ATP + H(+) = 3'-dephospho-CoA + diphosphate [RHEA:19801]
Step 5 of 5: dephospho-CoA kinase (EC 2.7.1.24). Genes: coaE (FC78_GL001322, A0A0R1KK65)
  3'-dephospho-CoA + ATP = ADP + CoA + H(+) [RHEA:18245]
